Pentose phosphate pathway in Nocardioides iriomotensis

Class: Carbohydrate degradation. Proteins placed by automatic annotation (unreviewed entries).

Sub-pathway: D-glyceraldehyde 3-phosphate and beta-D-fructose 6-phosphate from D-ribose 5-phosphate and D-xylulose 5-phosphate (non-oxidative stage)
Step 2 of 3: transaldolase (EC 2.2.1.2). Genes: tal (ETU37_12590, A0A4Q5J257)
  D-sedoheptulose 7-phosphate + D-glyceraldehyde 3-phosphate = D-erythrose 4-phosphate + beta-D-fructose 6-phosphate [RHEA:17053]

Sub-pathway: D-ribulose 5-phosphate from D-glucose 6-phosphate (oxidative stage)
Step 1 of 3: glucose-6-phosphate dehydrogenase (NADP(+)) (EC 1.1.1.49); glucose-6-phosphate dehydrogenase [NAD(P)(+)] (EC 1.1.1.363). Genes: zwf (ETU37_12580, A0A4Q5IZE5), zwf (ETU37_08630, A0A4Q5J317), zwf (ETU37_07955, A0A4Q5J6B1), zwf (ETU37_00350, A0A4V1Z2U3)
  D-glucose 6-phosphate + NADP(+) = 6-phospho-D-glucono-1,5-lactone + NADPH + H(+) [RHEA:15841]
Step 2 of 3: 6-phosphogluconolactonase (EC 3.1.1.31). Genes: pgl (ETU37_12570, A0A4Q5IZ47)
  6-phospho-D-glucono-1,5-lactone + H2O = 6-phospho-D-gluconate + H(+) [RHEA:12556]
